Organism: Marinobacter lipolyticus SM19. Proteins placed by automatic annotation (unreviewed entries).

Sub-pathway: L-glutamate 5-semialdehyde from L-glutamate
Step 1 of 2: glutamate 5-kinase (EC 2.7.2.11). Genes: proB (MARLIPOL_17348, R8AWM3)
  L-glutamate + ATP = L-glutamyl 5-phosphate + ADP [RHEA:14877]
Step 2 of 2: glutamate-5-semialdehyde dehydrogenase (EC 1.2.1.41). Genes: proA (MARLIPOL_14075, R8AY90)
  L-glutamate 5-semialdehyde + phosphate + NADP(+) = L-glutamyl 5-phosphate + NADPH + H(+) [RHEA:19541]

Sub-pathway: L-proline from L-glutamate 5-semialdehyde
Step 1 of 1: pyrroline-5-carboxylate reductase (EC 1.5.1.2). Genes: proC (MARLIPOL_15372, R8AXI8)
  L-proline + NAD(+) = (S)-1-pyrroline-5-carboxylate + NADH + 2 H(+) [RHEA:14105]
  L-proline + NADP(+) = (S)-1-pyrroline-5-carboxylate + NADPH + 2 H(+) [RHEA:14109]

Pathway: L-proline biosynthesis (amino-acid biosynthesis) in Marinobacter lipolyticus SM19.
